DTDP-L-rhamnose biosynthesis in Cryobacterium suzukii

Class: Carbohydrate biosynthesis. Proteins placed by automatic annotation (unreviewed entries).

Other members. Genes: rfbD (E3T39_04665, A0A4R9AG49)
